# Nutrient uptake > phosphorus assimilation > phosphate signalling > regulatory protein (SPX)

Organism: Helianthus annuus
Source: MapMan bin assignment (PLAZA 5.0)

Genes assigned to this bin (8):
- HanXRQChr09g0242791
- HanXRQChr10g0315531
- HanXRQChr01g0030801
- HanXRQChr01g0030791
- HanXRQChr13g0422941
- HanXRQChr09g0264701
- HanXRQChr12g0356281
- HanXRQChr03g0093271

Identifier: 25.3.1.2
Parent bin: Nutrient uptake > phosphorus assimilation > phosphate signalling
